Pathway: Novobiocin biosynthesis - Pulveribacter suum
KEGG pathway melm00401
Organism: Pulveribacter suum (Prokaryotes > Bacteria > Betaproteobacteria > Pulveribacter)
Genes are placed on KEGG's reference pathway by orthology. The organism may not use every step.
Class: Metabolism > Biosynthesis of other secondary metabolites

## Reactions
L-Tyrosine <=> 3-(4-Hydroxyphenyl)pyruvate. L-Tyrosine + 2-Oxoglutarate <=> 3-(4-Hydroxyphenyl)pyruvate + L-Glutamate (R00734, EC 2.6.1.57, 2.6.1.9). Catalysed by histidinol-phosphate aminotransferase: C7H73_09090, C7H73_14020; aromatic-amino-acid transaminase: C7H73_10280.
Prephenate => 3-(4-Hydroxyphenyl)pyruvate. Prephenate + NAD+ <=> 3-(4-Hydroxyphenyl)pyruvate + CO2 + NADH + H+ (R01728, EC 1.3.1.12). Catalysed by prephenate dehydrogenase: C7H73_09990.
